Porphyrin metabolism - Nitratidesulfovibrio vulgaris Miyazaki F
KEGG pathway dvm00860
Organism: Nitratidesulfovibrio vulgaris Miyazaki F (Prokaryotes > Bacteria > Thermodesulfobacteriota > Nitratidesulfovibrio)
Projected from a reference pathway through KEGG orthologs, so not all of it need apply to this organism.
Class: Metabolism > Metabolism of cofactors and vitamins

[Heme biosynthesis, archaea, siroheme => heme (module M00847, complete in this genome)]
(1) Siroheme => 12,18-Didecarboxysiroheme. Siroheme <=> 12,18-Didecarboxysiroheme + 2 CO2 (R12000, EC 4.1.1.111). Catalysed by siroheme decarboxylase: DvMF_2900, DvMF_2503.
(2) 12,18-Didecarboxysiroheme <=> Fe-coproporphyrin III (R12001). Catalysed by Fe-coproporphyrin III synthase: DvMF_2903.
(3) Fe-coproporphyrin III => Heme. Fe-coproporphyrin III + 2 S-Adenosyl-L-methionine <=> Heme + 2 CO2 + 2 5'-Deoxyadenosine + 2 L-Methionine (R12002, EC 1.3.98.6). Catalysed by AdoMet-dependent heme synthase: DvMF_2901.

[Cobalamin biosynthesis, anaerobic, uroporphyrinogen III => sirohydrochlorin => cobyrinate a,c-diamide (module M00924, partly present)]
(1) Uroporphyrinogen III => Precorrin 2. 2 S-Adenosyl-L-methionine + Uroporphyrinogen III <=> 2 S-Adenosyl-L-homocysteine + Precorrin 2 (R03194, EC 2.1.1.107). Catalysed by uroporphyrinogen III methyltransferase / synthase: DvMF_2767.
(2) Precorrin 2 => Sirohydrochlorin. Precorrin 2 + NAD+ <=> Sirohydrochlorin + NADH + H+ (R03947, EC 1.3.1.76). Catalysed by precorrin-2 dehydrogenase: DvMF_0298.
(3) Sirohydrochlorin => Cobalt-sirohydrochlorin. Sirohydrochlorin + Cobalt ion <=> Cobalt-sirohydrochlorin + 2 H+ (R05807, EC 4.99.1.3). Catalysed by sirohydrochlorin cobaltochelatase: DvMF_0142, DvMF_1496.
(4) Cobalt-sirohydrochlorin => Cobalt-factor III. Cobalt-sirohydrochlorin + S-Adenosyl-L-methionine <=> Cobalt-factor III + S-Adenosyl-L-homocysteine (R05808, EC 2.1.1.151). Catalysed by precorrin-2/cobalt-factor-2 C20-methyltransferase: DvMF_1500.
(5) Cobalt-factor III => Cobalt-precorrin 4. S-Adenosyl-L-methionine + Cobalt-factor III + Reduced acceptor <=> S-Adenosyl-L-homocysteine + Cobalt-precorrin 4 + Acceptor (R11580, EC 2.1.1.272). Catalysed by precorrin-3B C17-methyltransferase / cobalt-factor III methyltransferase: DvMF_2500.
(6) Cobalt-precorrin 4 => Cobalt-precorrin 5A. Cobalt-precorrin 4 + S-Adenosyl-L-methionine <=> Cobalt-precorrin 5A + S-Adenosyl-L-homocysteine (R05810, EC 2.1.1.271). Catalysed by precorrin-4/cobalt-precorrin-4 C11-methyltransferase: DvMF_1177.
(7) Cobalt-precorrin 5A => Cobalt-precorrin 5B. Cobalt-precorrin 5A + H2O <=> Cobalt-precorrin 5B + Acetaldehyde (R07772, EC 3.7.1.12). Catalysed by cobalt-precorrin 5A hydrolase: DvMF_2501.
(8) Cobalt-precorrin 5B => Cobalt-precorrin 6. Cobalt-precorrin 5B + S-Adenosyl-L-methionine <=> Cobalt-precorrin 6 + S-Adenosyl-L-homocysteine (R07773, EC 2.1.1.195). Catalysed by cobalt-precorrin-5B (C1)-methyltransferase: DvMF_1174.
(9) Cobalt-precorrin 6 => Cobalt-dihydro-precorrin 6. Reaction R05812. No gene is listed for this step.
(10) Cobalt-dihydro-precorrin 6 => Cobalt-precorrin 7. Cobalt-dihydro-precorrin 6 + S-Adenosyl-L-methionine <=> Cobalt-precorrin 7 + S-Adenosyl-L-homocysteine + CO2 (R07774, EC 2.1.1.196). Catalysed by precorrin-6B C5,15-methyltransferase / cobalt-precorrin-6B C5,C15-methyltransferase: DvMF_1175.
(11) Cobalt-precorrin 7 => Cobalt-precorrin 8. Cobalt-precorrin 7 + S-Adenosyl-L-methionine <=> Cobalt-precorrin 8 + S-Adenosyl-L-homocysteine (R07775, EC 2.1.1.289). Catalysed by precorrin-6B C5,15-methyltransferase / cobalt-precorrin-6B C5,C15-methyltransferase: DvMF_1175.
(12) Cobalt-precorrin 8 <=> Cobyrinate (R05814, EC 5.4.99.60). Catalysed by precorrin-8X/cobalt-precorrin-8 methylmutase: DvMF_2253.
(13) Cobyrinate => Cob(II)yrinate a,c diamide. Cobyrinate + 2 L-Glutamine + 2 ATP + 2 H2O <=> Cob(II)yrinate a,c diamide + 2 L-Glutamate + 2 ADP + 2 Orthophosphate (R05815, EC 6.3.5.11). Catalysed by cobyrinic acid a,c-diamide synthase: DvMF_1556, DvMF_2254.

[Cobalamin biosynthesis, cobyrinate a,c-diamide => cobalamin (module M00122, partly present)]
(1) Cob(II)yrinate a,c diamide => Adenosyl cobyrinate a,c diamide. 2 ATP + 2 Cob(II)yrinate a,c diamide + [Reduced NADPH---hemoprotein reductase] <=> 2 Triphosphate + 2 Adenosyl cobyrinate a,c diamide + [Oxidized NADPH---hemoprotein reductase] (R12184, EC 2.5.1.17). Catalysed by cob(I)alamin adenosyltransferase: DvMF_0199.
(2) Adenosyl cobyrinate a,c diamide => Adenosyl cobyrinate hexaamide. Adenosyl cobyrinate a,c diamide + 4 L-Glutamine + 4 ATP + 4 H2O <=> Adenosyl cobyrinate hexaamide + 4 L-Glutamate + 4 Orthophosphate + 4 ADP (R05225, EC 6.3.5.10). Catalysed by adenosylcobyric acid synthase: DvMF_2864.
(3) Adenosyl cobyrinate hexaamide => Adenosyl cobinamide. ATP + Adenosyl cobyrinate hexaamide + (R)-1-Aminopropan-2-ol <=> ADP + Orthophosphate + Adenosyl cobinamide (R07302, EC 6.3.1.10). Catalysed by adenosylcobinamide-phosphate synthase: DvMF_0833.
(4) Adenosyl cobinamide => Adenosyl cobinamide phosphate. Adenosyl cobinamide + ATP <=> Adenosyl cobinamide phosphate + ADP (R05221, EC 2.7.1.156). Catalysed by adenosylcobinamide kinase / adenosylcobinamide-phosphate guanylyltransferase: DvMF_3046. Alternatively: Adenosyl cobinamide + GTP <=> Adenosyl cobinamide phosphate + GDP (R06558, EC 2.7.1.156). Catalysed by adenosylcobinamide kinase / adenosylcobinamide-phosphate guanylyltransferase: DvMF_3046.
- Alternative to steps 3-4: Adenosyl cobyrinate hexaamide => Adenosyl cobinamide phosphate. Adenosyl cobyrinate hexaamide + D-1-Aminopropan-2-ol O-phosphate + ATP <=> Adenosyl cobinamide phosphate + ADP + Orthophosphate (R06529, EC 6.3.1.10). Catalysed by adenosylcobinamide-phosphate synthase: DvMF_0833.
(5) Adenosyl cobinamide phosphate => Adenosine-GDP-cobinamide. Adenosyl cobinamide phosphate + GTP <=> Adenosine-GDP-cobinamide + Diphosphate (R05222, EC 2.7.7.62). Catalysed by adenosylcobinamide kinase / adenosylcobinamide-phosphate guanylyltransferase: DvMF_3046.
(6) New starting compound: Dimethylbenzimidazole => N1-(5-Phospho-alpha-D-ribosyl)-5,6-dimethylbenzimidazole. Nicotinate D-ribonucleotide + Dimethylbenzimidazole <=> Nicotinate + N1-(5-Phospho-alpha-D-ribosyl)-5,6-dimethylbenzimidazole + H+ (R04148, EC 2.4.2.21). Catalysed by nicotinate-nucleotide--dimethylbenzimidazole phosphoribosyltransferase: DvMF_2122.
(7) N1-(5-Phospho-alpha-D-ribosyl)-5,6-dimethylbenzimidazole => alpha-Ribazole. Reaction R04594. No gene is listed for this step.
(8) Adenosine-GDP-cobinamide + alpha-Ribazole => Cobamide coenzyme. Cobamide coenzyme + GMP <=> Adenosine-GDP-cobinamide + alpha-Ribazole (R05223, EC 2.7.8.26). Catalysed by adenosylcobinamide-GDP ribazoletransferase: DvMF_1392.

[Siroheme biosynthesis, glutamyl-tRNA => siroheme (module M00846, partly present)]
(1) L-Glutamyl-tRNA(Glu) => (S)-4-Amino-5-oxopentanoate. L-Glutamyl-tRNA(Glu) + NADPH + H+ <=> (S)-4-Amino-5-oxopentanoate + tRNA(Glu) + NADP+ (R04109, EC 1.2.1.70). Catalysed by glutamyl-tRNA reductase: DvMF_0296.
(2) (S)-4-Amino-5-oxopentanoate => 5-Aminolevulinate. 5-Aminolevulinate <=> (S)-4-Amino-5-oxopentanoate (R02272, EC 5.4.3.8). Catalysed by glutamate-1-semialdehyde 2,1-aminomutase: DvMF_2502.
(3) 5-Aminolevulinate => Porphobilinogen. 2 5-Aminolevulinate <=> Porphobilinogen + 2 H2O (R00036, EC 4.2.1.24). Catalysed by porphobilinogen synthase: DvMF_2902.
(4) Porphobilinogen => Hydroxymethylbilane. 4 Porphobilinogen + H2O <=> Hydroxymethylbilane + 4 Ammonia (R00084, EC 2.5.1.61). Catalysed by hydroxymethylbilane synthase: DvMF_0584.
(5) Hydroxymethylbilane => Uroporphyrinogen III. Hydroxymethylbilane <=> Uroporphyrinogen III + H2O (R03165, EC 4.2.1.75). Catalysed by uroporphyrinogen III methyltransferase / synthase: DvMF_2767.
(6) Uroporphyrinogen III => Precorrin 2. Reaction R03194 (DvMF_2767), as in step 1 of module M00924.
(7) Precorrin 2 => Sirohydrochlorin. Reaction R03947 (DvMF_0298), as in step 2 of module M00924.
(8) Sirohydrochlorin => Siroheme. Reaction R02864. No gene is listed for this step.

[Cobalamin biosynthesis, aerobic, uroporphyrinogen III => precorrin 2 => cobyrinate a,c-diamide (module M00925, partly present)]
(1) Uroporphyrinogen III => Precorrin 2. Reaction R03194 (DvMF_2767), as in step 1 of module M00924.
(2) Precorrin 2 => Precorrin 3A. S-Adenosyl-L-methionine + Precorrin 2 <=> S-Adenosyl-L-homocysteine + Precorrin 3A + H+ (R03948, EC 2.1.1.130). Catalysed by precorrin-2/cobalt-factor-2 C20-methyltransferase: DvMF_1500.
(3) Precorrin 3A => Precorrin 3B. Reaction R05217. No gene is listed for this step.
(4) Precorrin 3B => Precorrin 4. S-Adenosyl-L-methionine + Precorrin 3B <=> S-Adenosyl-L-homocysteine + Precorrin 4 (R05180, EC 2.1.1.131). Catalysed by precorrin-3B C17-methyltransferase / cobalt-factor III methyltransferase: DvMF_2500.
(5) Precorrin 4 => Precorrin 5. S-Adenosyl-L-methionine + Precorrin 4 <=> S-Adenosyl-L-homocysteine + Precorrin 5 (R05181, EC 2.1.1.133). Catalysed by precorrin-4/cobalt-precorrin-4 C11-methyltransferase: DvMF_1177.
(6) Precorrin 5 => Precorrin 6X. Reaction R05219. No gene is listed for this step.
(7) Precorrin 6X => Precorrin 6Y. Reaction R05150. No gene is listed for this step.
(8) Precorrin 6Y => Precorrin 8X. 2 S-Adenosyl-L-methionine + Precorrin 6Y <=> 2 S-Adenosyl-L-homocysteine + Precorrin 8X + CO2 (R05149, EC 2.1.1.132). Catalysed by precorrin-6B C5,15-methyltransferase / cobalt-precorrin-6B C5,C15-methyltransferase: DvMF_1175.
(9) Precorrin 8X <=> Hydrogenobyrinate (R05177, EC 5.4.99.61). Catalysed by precorrin-8X/cobalt-precorrin-8 methylmutase: DvMF_2253.
(10) Hydrogenobyrinate => Hydrogenobyrinate a,c diamide. Hydrogenobyrinate + 2 L-Glutamine + 2 ATP + 2 H2O <=> Hydrogenobyrinate a,c diamide + 2 Orthophosphate + 2 L-Glutamate + 2 ADP (R05224, EC 6.3.5.9). Catalysed by cobyrinic acid a,c-diamide synthase: DvMF_1556, DvMF_2254.
(11) Hydrogenobyrinate a,c diamide => Cob(II)yrinate a,c diamide. Reaction R05227. No gene is listed for this step.

[Further reactions]
- L-Glutamate => L-Glutamyl-tRNA(Glu). tRNA(Glu) + L-Glutamate + ATP <=> L-Glutamyl-tRNA(Glu) + Diphosphate + AMP (R05578, EC 6.1.1.17). Catalysed by glutamyl-tRNA synthetase: DvMF_0334, DvMF_0996.
- Cob(I)yrinate a,c diamide => Adenosyl cobyrinate a,c diamide. Cob(I)yrinate a,c diamide + ATP <=> Adenosyl cobyrinate a,c diamide + Triphosphate (R05220, EC 2.5.1.17). Catalysed by cob(I)alamin adenosyltransferase: DvMF_0199.
- Fe2+ => Fe3+. Oxygen + 4 Fe2+ + 4 H+ <=> 4 Fe3+ + 2 H2O (R00078, EC 1.16.3.1). Catalysed by bacterioferritin: DvMF_1981.
- Heme => Heme O. Heme + H2O + trans,trans-Farnesyl diphosphate <=> Heme O + Diphosphate (R07411, EC 2.5.1.141). Catalysed by heme o synthase: DvMF_0532.
- Cob(I)alamin => Cobamide coenzyme. ATP + Cob(I)alamin <=> Triphosphate + Cobamide coenzyme (R01492, EC 2.5.1.17). Catalysed by cob(I)alamin adenosyltransferase: DvMF_0199.
- L-Threonine O-3-phosphate => D-1-Aminopropan-2-ol O-phosphate. L-Threonine O-3-phosphate <=> D-1-Aminopropan-2-ol O-phosphate + CO2 (R06530, EC 4.1.1.81). Catalysed by threonine-phosphate decarboxylase: DvMF_3015.
- Cobinamide => Adenosyl cobinamide. ATP + Cobinamide <=> Triphosphate + Adenosyl cobinamide (R07268, EC 2.5.1.17). Catalysed by cob(I)alamin adenosyltransferase: DvMF_0199.

[Modules complete in this genome]
- Heme biosynthesis, archaea, siroheme => heme (M00847)
